Organism: Marinobacter psychrophilus. Proteins placed by automatic annotation (unreviewed entries).

Member: phenylacetate--CoA ligase (EC 6.2.1.30). Genes: ABA45_15620 (A0A0H4I7G6)
  2-phenylacetate + ATP + CoA = phenylacetyl-CoA + AMP + diphosphate [RHEA:20956]

Pathway: phenylacetate degradation (aromatic compound metabolism) in Marinobacter psychrophilus.
